# Mismatch repair - Xanthomonas hawaiiensis
KEGG pathway xha03430
Organism: Xanthomonas hawaiiensis (Prokaryotes > Bacteria > other Gammaproteobacteria > Xanthomonas)
The steps and any description are KEGG's general ones. This genome's genes are matched to them by orthology.
Only part of this genome's gene assignments is listed here.
Class: Genetic Information Processing > Replication and repair

DNA mismatch repair (MMR) is a highly conserved biological pathway that plays a key role in maintaining genomic stability. MMR corrects DNA mismatches generated during DNA replication, thereby preventing mutations from becoming permanent in dividing cells. MMR also suppresses homologous recombination and was recently shown to play a role in DNA damage signaling. Defects in MMR are associated with genome-wide instability, predisposition to certain types of cancer including HNPCC, resistance to certain chemotherapeutic agents, and abnormalities in meiosis and sterility in mammalian systems. The Escherichia coli MMR pathway has been extensively studied and is well characterized. In E. coli, the mismatch-activated MutS-MutL-ATP complex licenses MutH to incise the nearest unmethylated GATC sequence. UvrD and an exonuclease generate a gap. This gap is filled by pol III and DNA ligase. The GATC sites are then methylated by Dam. Several human MMR proteins have been identified based on their homology to E. coli MMR proteins. These include human homologs of MutS and MutL. Although E. coli MutS and MutL proteins are homodimers, human MutS and MutL homologs are heterodimers. The role of hemimethylated dGATC sites as a signal for strand discrimination is not conserved from E. coli to human. Human MMR is presumed to be nick-directed in vivo, and is thought to discriminate daughter and template strands using a strand-specific nick.

## Genes
* sbcB (PG878_09375): exodeoxyribonuclease I [K01141; EC 3.1.11.1]
* ligA (PG878_09520): DNA ligase (NAD+) [K01972; EC 6.5.1.2]
* dnaE (PG878_07445): DNA polymerase III subunit alpha [K02337; EC 2.7.7.7]
* dnaN (PG878_00010): DNA polymerase III subunit beta [K02338; EC 2.7.7.7]
* holA (PG878_14415): DNA polymerase III subunit delta [K02340; EC 2.7.7.7]
* dnaQ (PG878_04790): DNA polymerase III subunit epsilon [K02342; EC 2.7.7.7]
* dnaX (PG878_04870): DNA polymerase III subunit gamma/tau [K02343; EC 2.7.7.7]
* mutS (PG878_14960): DNA mismatch repair protein MutS [K03555]
* mutL (PG878_08655): DNA mismatch repair protein MutL [K03572]
* xseA (PG878_08630): exodeoxyribonuclease VII large subunit [K03601; EC 3.1.11.6]
* PG878_02200: ATP-dependent helicase [K03657; EC 5.6.2.4]
* uvrD (PG878_20155): DNA helicase II [K03657; EC 5.6.2.4]
* recJ (PG878_11420): single-stranded-DNA-specific exonuclease [K07462; EC 3.1.-.-]
